Organism: Liquorilactobacillus nagelii. Proteins placed by automatic annotation (unreviewed entries).

Sub-pathway: (R)-pantoate from 3-methyl-2-oxobutanoate
Step 2 of 2: 2-dehydropantoate 2-reductase (EC 1.1.1.169). Genes: BSQ50_00580 (A0A3Q8CE22), BSQ50_00585 (A0A3Q8CZR7)
  (R)-pantoate + NADP(+) = 2-dehydropantoate + NADPH + H(+) [RHEA:16233]

Pathway: (R)-pantothenate biosynthesis (cofactor biosynthesis) in Liquorilactobacillus nagelii.
